EMBL GEMs Erythrobacter vulgaris: Alanine and Aspartate Metabolism
Organism: Erythrobacter vulgaris
7 reactions and 6 genes.
The model file names no subsystems; reactions are grouped by the subsystem or pathway that their identifiers have in BiGG, VMH, KEGG or MetaCyc, so a group may be only a fragment of its pathway.

1. Alanine racemase (ALAR), EC 5.1.1.1
   L-Alanine <=> D-Alanine  (cytosol)
   Genes: WP_084573095.1

2. L-alanine transaminase (ALATA_L), EC 2.6.1.2
   2-Oxoglutarate + L-Alanine <=> L-Glutamate + Pyruvate  (cytosol)
   Genes: WP_040965192.1

3. Aspartate transaminase (ASPTA), EC 2.6.1.1
   2-Oxoglutarate + L-Aspartate <=> L-Glutamate + Oxaloacetate  (cytosol)
   Genes: WP_040966144.1

4. L-asparaginase (ASNNpp), EC 3.5.1.38
   L-Asparagine + H2O => L-Aspartate + Ammonium  (periplasm)
   Genes: WP_040965573.1

5. L-asparaginase (ASNN), EC 3.5.1.38
   L-Asparagine + H2O => L-Aspartate + Ammonium  (cytosol)
   Genes: WP_040965573.1 or WP_084573245.1

6. Asparagine synthetase (ASNS2), EC 6.3.1.1
   L-Aspartate + ATP + Ammonium => AMP + L-Asparagine + H+ + Diphosphate  (cytosol)
   Genes: WP_040965573.1

7. L-aspartate oxidase (ASPO1), EC 1.4.3.2
   L-Aspartate + H2O + O2 => Hydrogen peroxide + Ammonium + Oxaloacetate  (cytosol)
   Genes: WP_052399743.1